A KEGG organism pathway
Organism: Neorhizobium petrolearium (Prokaryotes > Bacteria > Alphaproteobacteria > Neorhizobium)
Projected from a reference pathway through KEGG orthologs, so not all of it need apply to this organism.

Reaction sequence 1 (genes listed for only part of it)
1) Chorismate <=> 4-Hydroxybenzoate. Reaction R01302. No gene is listed for this step.
2) 4-Hydroxybenzoate + all-trans-Polyprenyl diphosphate => 4-Hydroxy-3-polyprenylbenzoate. all-trans-Polyprenyl diphosphate + 4-Hydroxybenzoate <=> 4-Hydroxy-3-polyprenylbenzoate + Diphosphate (R05000, EC 2.5.1.39). Catalysed by 4-hydroxybenzoate polyprenyltransferase: ubiA (QEO92_02520).
3) 4-Hydroxy-3-polyprenylbenzoate => 2-Polyprenylphenol. 2-Polyprenylphenol + CO2 <=> 4-Hydroxy-3-polyprenylbenzoate (R04985, EC 4.1.1.98). Catalysed by 4-hydroxy-3-polyprenylbenzoate decarboxylase: QEO92_30600; flavin prenyltransferase: QEO92_29955.
4) 2-Polyprenylphenol => 2-Polyprenyl-6-hydroxyphenol. Reaction R08768. No gene is listed for this step.
5) 2-Polyprenyl-6-hydroxyphenol => 2-Polyprenyl-6-methoxyphenol. 2-Polyprenyl-6-hydroxyphenol + S-Adenosyl-L-methionine <=> 2-Polyprenyl-6-methoxyphenol + S-Adenosyl-L-homocysteine (R08769, EC 2.1.1.222). Catalysed by 2-polyprenyl-6-hydroxyphenyl methylase / 3-demethylubiquinone-9 3-methyltransferase: ubiG (QEO92_20420).
6) 2-Polyprenyl-6-methoxyphenol => 2-Methoxy-6-all-trans-polyprenyl-1,4-benzoquinol. 2-Polyprenyl-6-methoxyphenol + Oxygen <=> 2-Methoxy-6-all-trans-polyprenyl-1,4-benzoquinol + H2O (R12658, EC 1.14.13.-). Catalysed by 2-octaprenyl-6-methoxyphenol hydroxylase: QEO92_09675, QEO92_21800.
7) 2-Methoxy-6-all-trans-polyprenyl-1,4-benzoquinol => 5-Methoxy-2-methyl-3-(all-trans-polyprenyl)benzene-1,4-diol. S-Adenosyl-L-methionine + 2-Methoxy-6-all-trans-polyprenyl-1,4-benzoquinol <=> S-Adenosyl-L-homocysteine + 5-Methoxy-2-methyl-3-(all-trans-polyprenyl)benzene-1,4-diol (R09737, EC 2.1.1.201). Catalysed by demethylmenaquinone methyltransferase / 2-methoxy-6-polyprenyl-1,4-benzoquinol methylase: ubiE (QEO92_26830).
8) 5-Methoxy-2-methyl-3-(all-trans-polyprenyl)benzene-1,4-diol => 3-Demethylubiquinol. Reaction R12067. No gene is listed for this step.
9) 3-Demethylubiquinol => Ubiquinol. S-Adenosyl-L-methionine + 3-Demethylubiquinol <=> S-Adenosyl-L-homocysteine + Ubiquinol (R12657, EC 2.1.1.64). Catalysed by 2-polyprenyl-6-hydroxyphenyl methylase / 3-demethylubiquinone-9 3-methyltransferase: ubiG.

Further reactions
  Demethylmenaquinol => Menaquinol. Demethylmenaquinol + S-Adenosyl-L-methionine <=> Menaquinol + S-Adenosyl-L-homocysteine (R09736, EC 2.1.1.163). Catalysed by demethylmenaquinone methyltransferase / 2-methoxy-6-polyprenyl-1,4-benzoquinol methylase: ubiE.
  Phylloquinone => Phylloquinol. Phylloquinone + NADH + H+ <=> Phylloquinol + NAD+ (R03816, EC 1.6.5.2). Catalysed by NAD(P)H dehydrogenase (quinone): QEO92_02255, QEO92_26315; NAD(P)H dehydrogenase (quinone): wrbA (QEO92_07670); NAD(P)H dehydrogenase (quinone): QEO92_10770.
  Menaquinone => Menaquinol. Menaquinone + H+ + NADH <=> Menaquinol + NAD+ (R02964, EC 1.6.5.2). Catalysed by NAD(P)H dehydrogenase (quinone): QEO92_02255, QEO92_26315; NAD(P)H dehydrogenase (quinone): wrbA; NAD(P)H dehydrogenase (quinone): QEO92_10770.
  3-(4-Hydroxyphenyl)pyruvate => Homogentisate. 3-(4-Hydroxyphenyl)pyruvate + Oxygen <=> Homogentisate + CO2 (R02521, EC 1.13.11.27). Catalysed by 4-hydroxyphenylpyruvate dioxygenase: hppD (QEO92_18825).
  4-Hydroxybenzoyl-CoA => 4-Hydroxybenzoate. 4-Hydroxybenzoyl-CoA + H2O <=> 4-Hydroxybenzoate + CoA (R01301, EC 3.1.2.23). Catalysed by 4-hydroxybenzoyl-CoA thioesterase: QEO92_22475.
  2-Polyprenyl-6-methoxyphenol + Oxygen <=> 2-Polyprenyl-6-methoxy-1,4-benzoquinone + H2O (R08773, EC 1.14.13.-). Catalysed by 2-octaprenyl-6-methoxyphenol hydroxylase: QEO92_09675, QEO92_21800.
  2-Polyprenyl-6-methoxy-1,4-benzoquinone + S-Adenosyl-L-methionine <=> 2-Polyprenyl-3-methyl-6-methoxy-1,4-benzoquinone + S-Adenosyl-L-homocysteine (R08774). Catalysed by demethylmenaquinone methyltransferase / 2-methoxy-6-polyprenyl-1,4-benzoquinol methylase: ubiE.

Compounds on the reference map, across all species
L-Tyrosine; 4-Hydroxybenzoate; p-Coumaroyl-CoA; Chorismate; Geranyl diphosphate; Geranylgeranyl diphosphate; Ubiquinol; trans-Cinnamate; Homogentisate; 4-Coumarate; Menaquinone; Isochorismate; 3-(4-Hydroxyphenyl)pyruvate; Phylloquinone; alpha-Tocopherol; gamma-Tocopherol; 2-Succinylbenzoate; 4-Hydroxybenzoyl-CoA; 2-Succinylbenzoyl-CoA; Phylloquinol; 1,4-Dihydroxy-2-naphthoate; (R)-3-(4-Hydroxyphenyl)lactate; 4-(beta-D-Glucosyloxy)benzoate; all-trans-Nonaprenyl diphosphate; Phytyl diphosphate; 2-Polyprenylphenol; (1R,6R)-6-Hydroxy-2-succinylcyclohexa-2,4-diene-1-carboxylate; Menaquinol; all-trans-Polyprenyl diphosphate; 4-Hydroxy-3-polyprenylbenzoate; Vitamin K1 epoxide; Spirodilactone; Geranylhydroquinone; 2-Phytyl-1,4-naphthoquinone; delta-Tocopherol; beta-Tocopherol; alpha-Tocotrienol; beta-Tocotrienol; gamma-Tocotrienol; delta-Tocotrienol; 1,4-Dihydroxy-2-naphthoyl-CoA; 2-Methyl-6-phytylquinol; 2,3-Dimethyl-5-phytylquinol; 2-Succinyl-5-enolpyruvyl-6-hydroxy-3-cyclohexene-1-carboxylate; Plastoquinol-9; Futalosine; Dehypoxanthine futalosine; Cyclic dehypoxanthine futalosine; 1,4-Dihydroxy-6-naphthoate; Shikonin; 2-Polyprenyl-6-hydroxyphenol; 2-Polyprenyl-6-methoxyphenol; 3,4-Dihydroxy-5-polyprenylbenzoate; 3-Methoxy-4-hydroxy-5-polyprenylbenzoate; 2-Methyl-6-solanyl-1,4-benzoquinol; Geranyl-hydroxybenzoate; 3''-Hydroxy-geranylhydroquinone; Deoxyshikonin; Dihydroechinofuran; Dihydroshikonofuran; Demethylmenaquinol; 2-Methoxy-6-all-trans-polyprenyl-1,4-benzoquinol; 5-Methoxy-2-methyl-3-(all-trans-polyprenyl)benzene-1,4-diol; 2,3-Epoxymenaquinone; 6-Geranylgeranyl-2-methylbenzene-1,4-diol; 6-Geranylgeranyl-2,3-dimethylbenzene-1,4-diol; 3-[(1-Carboxyvinyl)oxy]benzoate; 6-Amino-6-deoxyfutalosine; Demethylphylloquinol; 3-Demethylubiquinol; 2-Carboxy-1,4-naphthoquinone

Name of this pathway: Ubiquinone and other terpenoid-quinone biosynthesis - Neorhizobium petrolearium
KEGG pathway npm00130
Class: Metabolism > Metabolism of cofactors and vitamins

Ubiquinone (UQ), also called coenzyme Q, and plastoquinone (PQ) are electron carriers in oxidative phosphorylation and photosynthesis, respectively. The quinoid nucleus of ubiquinone is derived from the shikimate pathway; 4-hydroxybenzoate is directly formed from chorismate in bacteria, while it can be formed from either chorismate or tyrosine in yeast. The following biosynthesis of terpenoid moiety involves reactions of prenylation, decarboxylation, and three hydroxylations alternating with three methylations. The order of these reactions are somewhat different between bacteria and yeast. Phylloquinone (vitamin K1), menaquinone (vitamin K2), and tocopherol (vitamin E) are fat-soluble vitamins. Phylloquinone is a compound present in all photosynthetic plants serving as a cofactor for photosystem I-mediated electron transport. Menaquinone is an obligatory component of the electron-transfer pathway in bacteria.

Related pathways
  Oxidative phosphorylation; Phenylalanine, tyrosine and tryptophan biosynthesis; Terpenoid backbone biosynthesis
